A KEGG organism pathway
Organism: Nocardiopsis changdeensis (Prokaryotes > Bacteria > Actinomycetota > Nocardiopsis)
Genes are placed on KEGG's reference pathway by orthology. The organism may not use every step.
Only part of this genome's gene assignments is listed here.

Genes:
  KGD84_02575: N-acetylmuramoyl-L-alanine amidase [K01448; EC 3.5.1.28]
  KGD84_00065: peptidylprolyl isomerase [K03767; EC 5.2.1.8]
  KGD84_05560: peptidylprolyl isomerase [K03767; EC 5.2.1.8]

Name of this pathway: Cationic antimicrobial peptide (CAMP) resistance - Nocardiopsis changdeensis
KEGG pathway ncg01503
Class: Human Diseases > Drug resistance: antimicrobial

Cationic antimicrobial peptides (CAMPs) play an important role in host defense against microbial infection and are key components of the innate immune response. These are found among all classes of life ranging from prokaryotes to humans. In addition to the natural peptides, thousands of synthetic variants have been produced. CAMPs weaken the integrity of the bacterial inner and outer membranes and subsequently kill bacterial cells. On the other hand, bacteria have developed a number of mechanisms against CAMPs. These resistance mechanisms include decreased affinity to CAMPs by substitution of anionic cell surface constituents with cationic molecules; biosynthesis and crosslinking of cell envelope components; external trapping mechanisms that bind or neutralize the CAMPs by direct secretion of proteins, or the release of CAMPs binding molecules from the host cell surface; membrane efflux pumps; and production of peptidases.
